Gene list: KEGG_LARGE_SUBUNIT_RIBOSOMAL_PROTEIN_L3E
Species: Populus trichocarpa
Database: PlantGSEA
Description: large subunit ribosomal protein L3e

Genes (4):
- Potri.002G066200
- Potri.003G007700
- Potri.003G008300
- Potri.005G194500
